Betaine biosynthesis via choline pathway in Sylvia borin

Class: Amine and polyamine biosynthesis. Proteins placed by automatic annotation (unreviewed entries).

Sub-pathway: betaine aldehyde from choline (cytochrome c reductase route)
Step 1 of 1: choline dehydrogenase (EC 1.1.99.1). Genes: Chdh (SYLBOR_R04713, A0A7L1F7D9)
  choline + A = betaine aldehyde + AH2 [RHEA:17433]
